Organism: Zostera marina
Source: MapMan bin assignment (PLAZA 5.0)

Genes assigned to this bin (1):
- Zosma04g07860

MapMan bin: RNA processing > mRNA silencing > miRNA pathway > DCL1-HYL1 miRNA biogenesis complex > component HYL1
Identifier: 16.9.2.1.2
Parent bin: RNA processing > mRNA silencing > miRNA pathway > DCL1-HYL1 miRNA biogenesis complex
